CTP biosynthesis via de novo pathway in Climacteris rufus

Class: Pyrimidine metabolism. Proteins placed by automatic annotation (unreviewed entries).

Sub-pathway: CTP from UDP
Step 2 of 2: CTP synthase (glutamine hydrolyzing) (EC 6.3.4.2). Genes: Ctps1 (CLIRUF_R08777, A0A7K6QE31), Ctps2 (CLIRUF_R05619, A0A7K6QE63)
  UTP + L-glutamine + ATP + H2O = CTP + L-glutamate + ADP + phosphate + 2 H(+) [RHEA:26426]
